Organism: Homo sapiens
Evidence: text mining, prediction, high-throughput screens or automatic expansion of pathway diagrams; not curated as such by hand

Text-mined or predicted regulation:
1. Transcription factors without a cited paper, each regulates transcription of [this gene product]: CEBPB, FOS, PBX3, SIX5, SP1 [ENCODE-proximal]; CEBPZ, IRF3, THAP11 [ReMap, DoRothEA confidence D]

Target: LIN37
Identifier: Q96GY3
Protein name: Protein lin-37 homolog